One subsystem of EMBL GEMs Tumebacillus flagellatus GST4, a genome-scale metabolic model of Tumebacillus flagellatus GST4: 7 reactions and 9 genes.
The model file names no subsystems; reactions are grouped by the subsystem or pathway that their identifiers have in BiGG, VMH, KEGG or MetaCyc, so a group may be only a fragment of its pathway.

1. Acetate kinase, EC 2.7.2.15
   Acetate + ATP <=> Acetyl phosphate + ADP  (cytosol)
   Genes: WP_038085470.1 or WP_081857221.1

2. Acetyl-CoA synthetase, EC 6.2.1.1
   Acetate + ATP + Coenzyme A => Acetyl-CoA + AMP + Diphosphate  (cytosol)
   Genes: WP_052035799.1 or (WP_038086545.1 and WP_052035799.1)

3. Succinyl-CoA:acetate CoA transferase, EC 2.8.3.18
   Acetate + Succinyl-CoA <=> Acetyl-CoA + Succinate  (cytosol)
   Genes: WP_038083407.1

4. Aldose reductase (acetol)
   Acetol + H+ + Nicotinamide adenine dinucleotide phosphate - reduced => (S)-Propane-1,2-diol + Nicotinamide adenine dinucleotide phosphate  (cytosol)

5. Sodium transport out via ABC system, EC 3.6.3.15, 3.6.3.7
   ATP [cytosol] + H2O [cytosol] + Sodium [cytosol] => ADP [cytosol] + H+ [cytosol] + Phosphate [cytosol] + Sodium [extracellular space]
   Genes: WP_038094570.1 and WP_038094572.1

6. Oxaloacetate decarboxylase, EC 4.1.1.3
   H+ + Oxaloacetate => CO2 + Pyruvate  (cytosol)
   Genes: WP_038087881.1

7. Pyruvate Oxidase (2)
   H+ + H2O + 1.5 O2 + Phosphate + Pyruvate => Acetyl phosphate + CO2 + 2 Hydrogen peroxide  (cytosol)
   Genes: WP_081857337.1

Genes: WP_038085470.1, WP_081857221.1, WP_052035799.1, WP_038086545.1, WP_038094570.1, WP_038094572.1, WP_038087881.1, WP_081857337.1, WP_038083407.1

Subsystem: Pyruvate metabolism